# Cell wall organisation > cellulose > cellulose synthase complex (CSC) > microtubule-dependent CSC insertion > regulatory protein (CMU)

Organism: Beta vulgaris
Source: MapMan bin assignment (PLAZA 5.0)

Genes assigned to this bin (3):
- EL10Ac4g08577
- EL10Ac5g10753
- EL10Ac5g12962

Identifier: 21.1.1.4.3
Parent bin: Cell wall organisation > cellulose > cellulose synthase complex (CSC) > microtubule-dependent CSC insertion
